A KEGG organism pathway
Organism: Aeromonas rivuli (Prokaryotes > Bacteria > other Gammaproteobacteria > Aeromonas)
Derived from the reference map by orthology, which does not show that the pathway is active here.

Reactions:
  Homogentisate => 4-Maleylacetoacetate. Homogentisate + Oxygen <=> 4-Maleylacetoacetate (R02519, EC 1.13.11.5). Catalysed by homogentisate 1,2-dioxygenase: KYK33_08640.
  4-Maleylacetoacetate <=> 4-Fumarylacetoacetate (R03181, EC 5.2.1.2). Catalysed by maleylacetoacetate isomerase: maiA (KYK33_08650).
  4-Fumarylacetoacetate => Fumarate + Acetoacetate. Acetoacetate + Fumarate <=> 4-Fumarylacetoacetate + H2O (R01364, EC 3.7.1.2). Catalysed by fumarylacetoacetate (FAA) hydrolase: KYK33_08645.
  Acrylamide => Acrylic acid. Acrylic acid + Ammonia <=> Acrylamide + H2O (R05551, EC 3.5.1.4). Catalysed by amidase: KYK33_16970.
  2-Phenylacetamide => Phenylacetic acid. 2-Phenylacetamide + H2O <=> Phenylacetic acid + Ammonia (R02540, EC 3.5.1.4). Catalysed by amidase: KYK33_16970.

The pathway described above: Styrene degradation - Aeromonas rivuli
KEGG pathway ariv00643
Class: Metabolism > Xenobiotics biodegradation and metabolism
